Pathway: zoledronate pharmacodynamics pathway
Species: Mus musculus
Database: Rat Genome Database Pathway Ontology annotations
Description: The pathway of zoledronate-target interaction and of the biochemical or physiological responses to drug. Zoledronate is a nitrogenous bisphosphonate drug used to treat bone diseases. Genetic variations can cause differences in the response of the organism to the drug.
Identifier: PW:0002270
Parent terms: is a zoledronate drug pathway
Evidence codes: ISO sequence orthology

Genes annotated directly: ISO from SMPDB (22):
Sqle, Hsd17b7, Soat1, Msmo1, Tm7sf2, Idi1, Lss, Ebp, Pmvk, Mvk, Mvd, Cyp51, Acat2, Lipa, Dhcr24, Fdps, Nsdhl, Hmgcs1, Fdft1, Hmgcr, Ggps1, Sc5d
